Biotin biosynthesis in Tenderia electrophaga (SeqCode)

Class: Cofactor biosynthesis. Proteins placed by automatic annotation (unreviewed entries).

Sub-pathway: 7,8-diaminononanoate from 8-amino-7-oxononanoate (SAM route)
Step 1 of 1: adenosylmethionine--8-amino-7-oxononanoate transaminase (EC 2.6.1.62). Genes: bioA (Tel_01450, A0A0S2T9U3)
  (8S)-8-amino-7-oxononanoate + S-adenosyl-L-methionine = S-adenosyl-4-methylsulfanyl-2-oxobutanoate + (7R,8S)-7,8-diammoniononanoate [RHEA:16861]

Sub-pathway: biotin from 7,8-diaminononanoate
Step 1 of 2: dethiobiotin synthase (EC 6.3.3.3). Genes: bioD (Tel_00635, A0A0S2T9D0)
  (7R,8S)-7,8-diammoniononanoate + CO2 + ATP = (4R,5S)-dethiobiotin + ADP + phosphate + 3 H(+) [RHEA:15805]
Step 2 of 2: biotin synthase (EC 2.8.1.6). Genes: bioB (Tel_00655, A0A0S2T9G2)
  (4R,5S)-dethiobiotin + (sulfur carrier)-SH + 2 reduced [2Fe-2S]-[ferredoxin] + 2 S-adenosyl-L-methionine = (sulfur carrier)-H + biotin + 2 5'-deoxyadenosine + 2 L-methionine + 2 oxidized [2Fe-2S]-[ferredoxin] [RHEA:22060]

Not placed at a step:
Member: malonyl-[acyl-carrier protein] O-methyltransferase (EC 2.1.1.197). Genes: bioC (Tel_00640, A0A0S2T9G1)
  malonyl-[ACP] + S-adenosyl-L-methionine = malonyl-[ACP] methyl ester + S-adenosyl-L-homocysteine [RHEA:17105]
Member: 8-amino-7-oxononanoate synthase (EC 2.3.1.47). Genes: bioF (Tel_00650, A0A0S2T9E2)
  6-carboxyhexanoyl-[ACP] + L-alanine + H(+) = (8S)-8-amino-7-oxononanoate + holo-[ACP] + CO2 [RHEA:42288]
Member: pimeloyl-[acyl-carrier protein] methyl ester esterase (EC 3.1.1.85). Genes: bioH (Tel_00645, A0A0S2T9G7)
  6-carboxyhexanoyl-[ACP] methyl ester + H2O = 6-carboxyhexanoyl-[ACP] + methanol + H(+) [RHEA:42700]
